Organism: Kyrpidia spormannii. Proteins placed by automatic annotation (unreviewed entries).

Member: glucosamine-1-phosphate N-acetyltransferase (EC 2.3.1.157); UDP-N-acetylglucosamine diphosphorylase (EC 2.7.7.23). Genes: glmU (CVV65_00370, A0A2K8N239)
  alpha-D-glucosamine 1-phosphate + acetyl-CoA = N-acetyl-alpha-D-glucosamine 1-phosphate + CoA + H(+) [RHEA:13725]
  N-acetyl-alpha-D-glucosamine 1-phosphate + UTP + H(+) = UDP-N-acetyl-alpha-D-glucosamine + diphosphate [RHEA:13509]

Pathway: LPS lipid A biosynthesis (bacterial outer membrane biogenesis) in Kyrpidia spormannii.
